EMBL GEMs Francisella persica ATCC VR 331, a genome-scale metabolic model of Francisella persica ATCC VR 331: subsystems with one or two reactions
The model file names no subsystems; reactions are grouped by the subsystem or pathway that their identifiers have in BiGG, VMH, KEGG or MetaCyc, so a group may be only a fragment of its pathway.

1. Acetate kinase, EC 2.7.2.15
   Acetate + ATP <-> Acetyl phosphate + ADP  (cytosol)
   Genes: WP_064461538.1
2. Phosphotransacetylase, EC 2.3.1.8
   Acetyl-CoA + Phosphate <-> Acetyl phosphate + CoA  (cytosol)
   Genes: WP_064461537.1
Subsystem: Pyruvate metabolism

1. Deoxycytidine kinase, EC 2.7.1.145, 2.7.1.213, 2.7.1.74
   ATP + Deoxycytidine -> ADP + DCMP + H+  (cytosol)
2. Phosphoribosylaminoimidazole synthetase, EC 6.3.3.1
   ATP + 2-(Formamido)-N1-(5-phospho-D-ribosyl)acetamidine -> ADP + 5-amino-1-(5-phospho-D-ribosyl)imidazole + H+ + Phosphate  (cytosol)
   Genes: WP_064461360.1
Subsystem: Nucleotides and nucleic acids

1. Phosphoribosylaminoimidazole carboxylase, EC 4.1.1.21
   5-amino-1-(5-phospho-D-ribosyl)imidazole + CO2 <-> 5-amino-1-(5-phospho-D-ribosyl)imidazole-4-carboxylate + H+  (cytosol)
   Genes: WP_064461356.1 and WP_064461357.1
Subsystem: IMP Biosynthesis

1. Pyruvate dehydrogenase (dihydrolipoamide dehydrogenase) reversible, EC 1.8.1.4
   NAD+ + Dihydrolipoamide -> H+ + NADH + Lipoamide  (cytosol)
2. Oxoglutarate dehydrogenase (lipoamide), EC 1.2.4.2
   2-Oxoglutarate + H+ + Lipoamide <-> CO2 + S Succinyldihydrolipoamide  (cytosol)
   Genes: WP_064461692.1
Subsystem: TCA cycle

1. Allantoinase, EC 3.5.2.5
   Allantoin + H2O -> Allantoate + H+  (cytosol)
   Genes: WP_064461583.1
2. Ureidoglycolate hydrolase, EC 3.5.3.19
   2 H+ + H2O + (-)-Ureidoglycolate -> CO2 + Glyoxylate + 2 Ammonium  (cytosol)
Subsystem: Nitrogen metabolism

1. Allantoin transport in via proton symport
   Allantoin [extracellular space] + H+ [extracellular space] <-> Allantoin [cytosol] + H+ [cytosol]
Subsystem: Purine metabolism

1. Arginine/ornithine antiporter
   Ornithine [cytosol] + L-Arginine [extracellular space] <-> L-Arginine [cytosol] + Ornithine [extracellular space]
Subsystem: ARG transport

1. L-allo-threonine dehydrogenase, EC 1.1.1.381
   L-Allo-threonine + NADP+ <-> L-2-Amino-3-oxobutanoate + H+ + NADPH  (cytosol)
Subsystem: Threonine and Lysine Metabolism

1. Benzoylsuccinyl-CoA thiolase
   CoA + 4 H+ + O-Succinylbenzoyl-CoA <-> Succinyl-CoA + Benzoyl-CoA  (cytosol)
2. Succinyl:benzoate CoA transferase
   4 H+ + Succinyl-CoA + Benzoate <-> Succinate + Benzoyl-CoA  (cytosol)
Subsystem: Aromatic Compound degradation

1. Adenylate kinase
   CMP + CTP <-> 2 CDP  (cytosol)
   Genes: WP_064461064.1
2. Adenylate kinase
   CTP + DCMP <-> CDP + DCDP  (cytosol)
   Genes: WP_064461064.1
Subsystem: Nucleotides

1. GTP cyclohydrolase II
   GTP + 3 H2O -> Formate + 2 H+ + Diphosphate + 2 5 Diamino 6 hydroxy 4 5 phosphoribosylamino pyrimidine  (cytosol)
   Genes: WP_064461791.1
2. Diaminohydroxyphosphoribosylaminopyrimidine deaminase
   H+ + H2O + 2 5 Diamino 6 hydroxy 4 5 phosphoribosylamino pyrimidine -> 5-Amino-6-(5'-phosphoribosylamino)uracil + Ammonium  (cytosol)
   Genes: WP_064461545.1
Subsystem: Riboflavin metabolism

1. Dihydrouracil dehydrogenase (NADP), EC 1.3.1.2
   5,6-dihydrouracil + NADP+ <-> H+ + NADPH + Uracil  (cytosol)
   Genes: WP_064461197.1
Subsystem: Pyrimidine catabolism

1. Quinon:iron(III) oxidoreductase
   2 Fe3+ [extracellular space] + Ubiquinol [cytosol] -> 2 Fe2+ [extracellular space] + 2 H+ [extracellular space] + Ubiquinone [cytosol]
2. NADH dehydrogenase
   3 H+ [cytosol] + NADH [cytosol] + Ubiquinone [cytosol] -> NAD+ [cytosol] + 2 H+ [extracellular space] + Ubiquinol [cytosol]
   Genes: WP_064461637.1
Subsystem: Energy Metabolism

1. 4-aminobutyrate/glutamate antiport
   4-Aminobutanoate [cytosol] + L-Glutamate [extracellular space] <-> L-Glutamate [cytosol] + 4-Aminobutanoate [extracellular space]
   Genes: WP_064460948.1
Subsystem: Putative Transporters

1. Glyoxalate carboligase, EC 4.1.1.47
   2 Glyoxylate + H+ -> CO2 + 2 Hydroxy 3 oxopropanoate  (cytosol)
2. 2 hydroxy 3 oxopropionate reductase  NAD, EC 1.1.1, 1.1.1.60
   (R)-Glycerate + NAD+ <-> H+ + NADH + 2 Hydroxy 3 oxopropanoate  (cytosol)
Subsystem: Carbohydrates and related molecules

1. Glyoxylate dehydrogenase, EC 1.2.3.5
   Glyoxylate + H2O + O2 -> H+ + Hydrogen peroxide + Oxalate  (cytosol)
Subsystem: Glyoxylate and dicarboxylate metabolism

1. Glutathione peridoxase, EC 1.11.1.9
   2 Reduced glutathione + Hydrogen peroxide -> Oxidized glutathione + 2 H2O  (cytosol)
   Genes: WP_064460993.1
Subsystem: Glutathione metabolism

1. HCO3 equilibration reaction, EC 4.2.1.1
   CO2 + H2O <-> H+ + Bicarbonate  (cytosol)
   Genes: WP_064461071.1 (can also be spontaneous)
Subsystem: Butanoate metabolism

1. Lactate dehydrogenase
   Menaquinol 8 + 2 Pyruvate + Dihydrolipoyl carrier protein LarG <-> 2 D-Lactate + Menaquinone 8 + Lipoyl carrier protein LarG  (cytosol)
Subsystem: Anaplerotic Pathway

1. Dihydrolipoamide dehydrogenase
   NAD+ + Dihydrolipoyl carrier protein LarG -> H+ + NADH + Lipoyl carrier protein LarG  (cytosol)
Subsystem: Glycine, serine and threonine metabolism

1. L-lysine transport via ABC system, EC 3.6.3.21
   ATP [cytosol] + H2O [cytosol] + L-Lysine [extracellular space] -> ADP [cytosol] + H+ [cytosol] + L-Lysine [cytosol] + Phosphate [cytosol]
   Genes: WP_064461419.1
Subsystem: ATP-driven transport

1. Alpha glucosidase, EC 3.2.1.20
   H2O + Maltose -> 2 D-Glucose  (cytosol)
   Genes: WP_064460883.1
Subsystem: Starch and sucrose metabolism

1. 5-Methylcytosine aminohydrolase, EC 3.5.4.1
   H+ + H2O + 5-Methylcytosine <-> Ammonium + Thymine  (cytosol)
   Genes: WP_064461520.1
Subsystem: Nucleotide Metabolism

1. 2C-methyl-D-erythritol 2,4 cyclodiphosphate dehydratase
   2-C-methyl-D-erythritol 2,4-cyclodiphosphate + H+ + Ferredoxin (reduced form 4:2) -> 1-hydroxy-2-methyl-2-(E)-butenyl 4-diphosphate + H2O + Ferredoxin (oxidized form 4:2)  (cytosol)
   Genes: WP_064461225.1
2. Phosphopantothenate-cysteine ligase, EC 6.3.2.5
   D-4'-Phosphopantothenate + CTP + L-Cysteine -> N-((R)-4-Phosphopantothenoyl)-L-cysteine + CDP + H+ + Phosphate  (cytosol)
   Genes: WP_064461052.1
Subsystem: Vitamins and Cofactor Biosynthesis

1. 2C-methyl-D-erythritol 2,4 cyclodiphosphate dehydratase
   2-C-methyl-D-erythritol 2,4-cyclodiphosphate + NADPH -> 1-hydroxy-2-methyl-2-(E)-butenyl 4-diphosphate + H2O + NADP+  (cytosol)
   Genes: WP_064461225.1
Subsystem: Terpenoid backbone biosynthesis

1. Myo Inositol 1 phosphate synthase, EC 5.5.1.4
   D-Glucose 6-phosphate -> 1D-myo-Inositol 1-phosphate  (cytosol)
Subsystem: Inositol phosphate metabolism

1. Ammomnium proton dissociation
   H+ + Ammonia <-> Ammonium  (cytosol)
   Genes: none (spontaneous)
Subsystem: Other

1. Nucleoside-triphosphatase (ATP), EC 3.6.4.9
   ATP + H2O -> ADP + H+ + Phosphate  (cytosol)
   Genes: WP_064460917.1 or WP_064461110.1 or WP_064461309.1
2. ATP maintenance requirement, EC 3.6.1.15, 3.6.1.3, 3.6.1.5
   ATP + H2O -> ADP + H+ + Phosphate  (cytosol)
   Genes: none (spontaneous)
Subsystem: Biomass and maintenance functions

1. NTRARz
   Nitrate + Reduced thioredoxin -> H2O + Nitrite + Oxidized thioredoxin  (cytosol)
   Genes: WP_064461042.1
Subsystem: Nitrite metabolism

1. PABB, EC 2.6.1.85
   Chorismate + Ammonium -> 4-amino-4-deoxychorismate + H2O  (cytosol)
   Genes: WP_064461151.1
Subsystem: Folate biosynthesis

1. Pyruvate dehydrogenase (lipoamide), EC 1.2.4.1
   H+ + Pyruvate + Lipoamide -> CO2 + S-Acetyldihydrolipoamide  (cytosol)
   Genes: WP_064460730.1
2. Pyruvate dehydrogenase (dihydrolipoamide) reversible, EC 2.3.1.12
   CoA + S-Acetyldihydrolipoamide <-> Acetyl-CoA + Dihydrolipoamide  (cytosol)
Subsystem: Gluconeogenesis

1. Pyridoxal-5-phosphate synthase
   Glyceraldehyde 3-phosphate + L-Glutamine + Alpha-D-Ribose 5-phosphate -> L-Glutamate + H+ + 3 H2O + Phosphate + Pyridoxal 5'-phosphate  (cytosol)
   Genes: WP_064460930.1 and WP_064460931.1
Subsystem: Amino Acid Metabolism

1. Polyphosphate kinase
   ATP + Diphosphate -> ADP + Inorganic triphosphate  (cytosol)
   Genes: WP_064460743.1
2. Polyphosphate kinase
   ATP + Phosphate -> ADP + Diphosphate  (cytosol)
   Genes: WP_064460743.1
Subsystem: Respiration

1. Phosphoribosylpyrophosphate synthetase, EC 2.7.6.1
   ATP + Alpha-D-Ribose 5-phosphate <-> AMP + H+ + 5-Phospho-alpha-D-ribose 1-diphosphate  (cytosol)
   Genes: WP_064461183.1
Subsystem: Histidine metabolism

1. Pullulane hydrolysis by alpha-1,6 pullulanase and ?
   399 H2O + Pullulan (n=1200 repeat units, alpha-1,4 and alph-1,6 bounds) -> 400 Maltotriose  (extracellular space)
   Genes: WP_064460877.1
Subsystem: Starch metabolism

1. Succinyl-coA reductase (NADPH), EC 1.2.1.76
   H+ + NADPH + Succinyl-CoA <-> CoA + NADP+ + Succinic semialdehyde  (cytosol)
   Genes: WP_064461536.1
Subsystem: Oxidoreduction of electron transfer metabolites

1. Sulfite reductase (NADPH2), EC 1.8.1.2
   5 H+ + 3 NADPH + Sulfite -> 3 H2O + Hydrogen sulfide + 3 NADP+  (cytosol)
Subsystem: Sulfur metabolism

1. DTDP-4-dehydrorhamnose reductase, EC 1.1.1.133
   DTDP-L-rhamnose + NADP+ <-> DTDP-4-dehydro-6-deoxy-L-mannose + H+ + NADPH  (cytosol)
   Genes: WP_064460771.1
Subsystem: Lipopolysaccharide biosynthesis

1. L-threonine deaminase, EC 4.3.1.19
   L-Threonine -> 2-Oxobutanoate + Ammonium  (cytosol)
   Genes: WP_064461095.1
Subsystem: Valine, leucine, and isoleucine metabolism